Lysine biosynthesis - Psychrobacter cryohalolentis
KEGG pathway pcr00300
Organism: Psychrobacter cryohalolentis (Prokaryotes > Bacteria > other Gammaproteobacteria > Psychrobacter)
Genes are placed on KEGG's reference pathway by orthology. The organism may not use every step.
Class: Metabolism > Amino acid metabolism

Lysine biosynthesis, succinyl-DAP pathway, aspartate => lysine (module M00016, complete in this genome)
(1) L-Aspartate => 4-Phospho-L-aspartate. ATP + L-Aspartate <=> ADP + 4-Phospho-L-aspartate (R00480, EC 2.7.2.4). Catalysed by aspartate kinase: Pcryo_1639.
(2) 4-Phospho-L-aspartate => L-Aspartate 4-semialdehyde. L-Aspartate 4-semialdehyde + Orthophosphate + NADP+ <=> 4-Phospho-L-aspartate + NADPH + H+ (R02291, EC 1.2.1.11). Catalysed by aspartate-semialdehyde dehydrogenase: Pcryo_1701.
(3) L-Aspartate 4-semialdehyde => (2S,4S)-4-Hydroxy-2,3,4,5-tetrahydrodipicolinate. L-Aspartate 4-semialdehyde + Pyruvate <=> (2S,4S)-4-Hydroxy-2,3,4,5-tetrahydrodipicolinate + H2O (R10147, EC 4.3.3.7). Catalysed by 4-hydroxy-tetrahydrodipicolinate synthase: Pcryo_0158, Pcryo_1217.
(4) (2S,4S)-4-Hydroxy-2,3,4,5-tetrahydrodipicolinate => 2,3,4,5-Tetrahydrodipicolinate. 2,3,4,5-Tetrahydrodipicolinate + NAD+ + H2O <=> (2S,4S)-4-Hydroxy-2,3,4,5-tetrahydrodipicolinate + NADH + H+ (R04198, EC 1.17.1.8). Catalysed by 4-hydroxy-tetrahydrodipicolinate reductase: Pcryo_0035. Alternatively: 2,3,4,5-Tetrahydrodipicolinate + NADP+ + H2O <=> (2S,4S)-4-Hydroxy-2,3,4,5-tetrahydrodipicolinate + NADPH + H+ (R04199, EC 1.17.1.8). Catalysed by 4-hydroxy-tetrahydrodipicolinate reductase: Pcryo_0035.
(5) 2,3,4,5-Tetrahydrodipicolinate => N-Succinyl-2-L-amino-6-oxoheptanedioate. Succinyl-CoA + 2,3,4,5-Tetrahydrodipicolinate + H2O <=> CoA + N-Succinyl-2-L-amino-6-oxoheptanedioate (R04365, EC 2.3.1.117). Catalysed by 2,3,4,5-tetrahydropyridine-2,6-dicarboxylate N-succinyltransferase: Pcryo_0725.
(6) N-Succinyl-2-L-amino-6-oxoheptanedioate <=> N-Succinyl-LL-2,6-diaminoheptanedioate. N-Succinyl-LL-2,6-diaminoheptanedioate + 2-Oxoglutarate <=> N-Succinyl-2-L-amino-6-oxoheptanedioate + L-Glutamate (R04475, EC 2.6.1.17). Catalysed by acetylornithine/N-succinyldiaminopimelate aminotransferase: Pcryo_1405; N-succinyldiaminopimelate aminotransferase: Pcryo_0439.
(7) N-Succinyl-LL-2,6-diaminoheptanedioate => LL-2,6-Diaminoheptanedioate. N-Succinyl-LL-2,6-diaminoheptanedioate + H2O <=> Succinate + LL-2,6-Diaminoheptanedioate (R02734, EC 3.5.1.18). Catalysed by succinyl-diaminopimelate desuccinylase: Pcryo_0549.
(8) LL-2,6-Diaminoheptanedioate <=> meso-2,6-Diaminoheptanedioate (R02735, EC 5.1.1.7). Catalysed by diaminopimelate epimerase: Pcryo_0220.
(9) meso-2,6-Diaminoheptanedioate => L-Lysine. meso-2,6-Diaminoheptanedioate <=> L-Lysine + CO2 (R00451, EC 4.1.1.20). Catalysed by diaminopimelate decarboxylase: Pcryo_0219, Pcryo_1275.

Further reactions
- meso-2,6-Diaminoheptanedioate => UDP-N-acetylmuramoyl-L-alanyl-gamma-D-glutamyl-meso-2,6-diaminopimelate. ATP + UDP-N-acetylmuramoyl-L-alanyl-D-glutamate + meso-2,6-Diaminoheptanedioate <=> ADP + Orthophosphate + UDP-N-acetylmuramoyl-L-alanyl-gamma-D-glutamyl-meso-2,6-diaminopimelate (R02788, EC 6.3.2.13). Catalysed by UDP-N-acetylmuramoyl-L-alanyl-D-glutamate--2,6-diaminopimelate ligase: Pcryo_2377.
- UDP-N-acetylmuramoyl-L-alanyl-gamma-D-glutamyl-meso-2,6-diaminopimelate => UDP-N-acetylmuramoyl-L-alanyl-D-glutamyl-6-carboxy-L-lysyl-D-alanyl-D-alanine. ATP + UDP-N-acetylmuramoyl-L-alanyl-gamma-D-glutamyl-meso-2,6-diaminopimelate + D-Alanyl-D-alanine <=> ADP + Orthophosphate + UDP-N-acetylmuramoyl-L-alanyl-D-glutamyl-6-carboxy-L-lysyl-D-alanyl-D-alanine (R04617, EC 6.3.2.10). Catalysed by UDP-N-acetylmuramoyl-tripeptide--D-alanyl-D-alanine ligase: Pcryo_2376.
- L-Homoserine <=> L-Aspartate 4-semialdehyde. L-Homoserine + NAD+ <=> L-Aspartate 4-semialdehyde + NADH + H+ (R01773, EC 1.1.1.3). Catalysed by homoserine dehydrogenase: Pcryo_0279.
- L-Homoserine <=> L-Aspartate 4-semialdehyde. L-Homoserine + NADP+ <=> L-Aspartate 4-semialdehyde + NADPH + H+ (R01775, EC 1.1.1.3). Catalysed by homoserine dehydrogenase: Pcryo_0279.

Modules complete in this genome
- Lysine biosynthesis, succinyl-DAP pathway, aspartate => lysine (M00016)
